L-histidine degradation into L-glutamate in Streptomyces klenkii

Class: Amino-acid degradation. Proteins placed by automatic annotation (unreviewed entries).

Sub-pathway: N-formimidoyl-L-glutamate from L-histidine
Step 1 of 3: histidine ammonia-lyase (EC 4.3.1.3). Genes: hutH (D7231_03480, A0A3B0BVU3)
  L-histidine = trans-urocanate + NH4(+) [RHEA:21232]
Step 2 of 3: urocanate hydratase (EC 4.2.1.49). Genes: hutU (D7231_19845, A0A3B0BFK1)
  4-imidazolone-5-propanoate = trans-urocanate + H2O [RHEA:13101]
Step 3 of 3: imidazolonepropionase (EC 3.5.2.7). Genes: hutI (D7231_19830, A0A3B0BGK8)
  4-imidazolone-5-propanoate + H2O = N-formimidoyl-L-glutamate [RHEA:23660]
